Organism: Phyllobacterium bourgognense. Proteins placed by automatic annotation (unreviewed entries).

Sub-pathway: 2-dehydro-3-deoxy-D-gluconate from pectin
Step 4 of 5: 5-dehydro-4-deoxy-D-glucuronate isomerase (EC 5.3.1.17). Genes: kduI (C7476_101299, A0A368Z506)
  5-dehydro-4-deoxy-D-glucuronate = 3-deoxy-D-glycero-2,5-hexodiulosonate [RHEA:23896]

Pathway: pectin degradation (glycan metabolism) in Phyllobacterium bourgognense.
